Organism: Chromohalobacter marismortui. Proteins placed by automatic annotation (unreviewed entries).

Other members. Genes: C8E00_10114 (A0A4R7NUF2)

Pathway: nitrate reduction (assimilation) (nitrogen metabolism) in Chromohalobacter marismortui.
